# Limonene and pinene degradation - Auritidibacter sp. NML130574
KEGG pathway aul00903
Organism: Auritidibacter sp. NML130574 (Prokaryotes > Bacteria > Actinomycetota > Auritidibacter)
The steps and any description are KEGG's general ones. This genome's genes are matched to them by orthology.
Only part of this genome's gene assignments is listed here.
Class: Metabolism > Metabolism of terpenoids and polyketides

Reactions:
* Perillyl aldehyde => Perillic acid. Perillyl aldehyde + H2O + NAD+ <=> Perillic acid + NADH + H+ (R06366, EC 1.2.1.3). Catalysed by aldehyde dehydrogenase (NAD+): DCC27_008820.
